One subsystem of Path2Models BMID000000142018, a genome-scale metabolic model of Hydra magnipapillata: 2 reactions and 4 genes.
The model assigns no subsystems; reactions are grouped by the KEGG pathway of their KEGG reaction, so a group may be only a fragment of its pathway. Arrows are two-way because the pipeline did not curate directions.

1. (3S)-3-hydroxyacyl-CoA hydro-lyase, EC 4.2.1.17
   H2O + 2,3-didehydroadipoyl-CoA ⇌ 3-hydroxyadipyl-CoA  (intracellular)
   Genes: 100197152 or 100204825 or 100211063
   KEGG R06942

2. (S)-3-hydroxyacyl-CoA:NAD+ oxidoreductase, EC 1.1.1.157, 1.1.1.35
   H(+) + NADH(2-) + 3-oxoadipyl-CoA(5-) ⇌ 3-hydroxyadipyl-CoA + NAD(+)  (intracellular)
   Genes: 100198712
   KEGG R06941

Subsystem: Caprolactam degradation